Diterpenoid biosynthesis - Silene latifolia (white campion)
KEGG pathway slaf00904
Organism: Silene latifolia (white campion) (Eukaryotes > Plants > Eudicots > Pink family)
Derived from the reference map by orthology, which does not show that the pathway is active here.
Only part of this genome's gene assignments is listed here.
Class: Metabolism > Metabolism of terpenoids and polyketides

Reactions
- Geranylgeranyl diphosphate <=> ent-Copalyl diphosphate (R02068, EC 5.5.1.13). Catalysed by ent-copalyl diphosphate synthase: 141600289.
- ent-Copalyl diphosphate => ent-Kaurene. ent-Copalyl diphosphate <=> ent-Kaurene + Diphosphate (R05092, EC 4.2.3.19). Catalysed by ent-kaurene synthase: 141599443.
